Polypeptide chain elongation in Tepidiphilus thermophilus

Class: Protein biosynthesis. Proteins placed by automatic annotation (unreviewed entries).

Other members. Genes: efp (Ga0061068_12021, A0A0K6IYD9)
